D-serine metabolism

Organism: Kalanchoe fedtschenkoi
Source: KfedtschenkoiCyc enzyme list, placed on PMN pathways by enzyme name (computationally predicted pathway/genome database)

Identifier: PWY-6196
Synonyms: serine racemization; D serine biosynthesis
Pathway class: D-Amino Acid Degradation; Other Amino Acid Biosynthesis
Sub-pathways: D-serine degradation
Linked pathways: L-serine -> L-serine biosynthesis I
Evidence in the reference record: experimental
References: PMID 19249065

Summary (from the reference record of this pathway):
D-Amino acids are synthesized by amino acid racemases that catalyze the racemization of L- and D-amino acids, and a number of the enzymes such as alanine, aspartate, glutamate, serine, and phenylalanine racemase have been isolated and their genes cloned from microorganisms. Serine racemase is a unique enzyme discovered in eukaryotes, which requires pyridoxal 5-phosphate (PLP) as a coenzyme [PMID 19249065]. In plants, a number of D-amino acids such as D-alanine, D-aspartate, and D-glutamate were detected in pea seedlings barley grain, blossoms of hops and tobacco leaves.

Steps:
1. L-serine <=> D-serine (EC 5.1.1.10, 5.1.1.18; 5.1.1.18-RXN)
   enzyme: serine racemase, encoded by Kaladp0050s0191
[D-serine degradation]
2. D-serine => 2-aminoprop-2-enoate + H2O (RXN-15581)
   enzyme: D-serine ammonia-lyase (pyruvate-forming), encoded by Kaladp0050s0191
3. 2-aminoprop-2-enoate => 2-iminopropanoate (RXN-15124; spontaneous)
4. 2-iminopropanoate + H2O => pyruvate + ammonium (EC 3.5.99.10; RXN-15127; spontaneous)
   enzyme: 2-iminopropanoate deaminase, encoded by Kaladp0088s0109, Kaladp0395s0006, Kaladp0395s0017

Genes (4): Kaladp0050s0191, Kaladp0088s0109, Kaladp0395s0006, Kaladp0395s0017
